Photosynthesis > photophosphorylation > linear electron flow > ferredoxin-NADP reductase (FNR) activity > ferredoxin-NADP oxidoreductase
Punica granatum, MapMan bin assignment (PLAZA 5.0)

Identifier: 1.1.5.2.1
Parent bin: Photosynthesis > photophosphorylation > linear electron flow > ferredoxin-NADP reductase (FNR) activity

Genes assigned to this bin (2):
- PGR083G0424
- PGR119G0812
